Pyridoxal 5'-phosphate biosynthesis in Hebeloma cylindrosporum

Class: Cofactor biosynthesis. Proteins placed by automatic annotation (unreviewed entries).

Member: pyridoxal 5'-phosphate synthase (glutamine hydrolyzing) (EC 4.3.3.6). Genes: M413DRAFT_438608 (A0A0C2YI23)
  aldehydo-D-ribose 5-phosphate + D-glyceraldehyde 3-phosphate + L-glutamine = pyridoxal 5'-phosphate + L-glutamate + phosphate + 3 H2O + H(+) [RHEA:31507]
